[NiFe] hydrogenase maturation in Natronogracilivirga saccharolytica

Class: Protein modification. Proteins placed by automatic annotation (unreviewed entries).

Member. Genes: hypF (NATSA_03635, A0A8J7RKC9)
  C-terminal L-cysteinyl-[HypE protein] + carbamoyl phosphate + ATP + H2O = C-terminal S-carboxamide-L-cysteinyl-[HypE protein] + AMP + phosphate + diphosphate + H(+) [RHEA:55636]
